DTTP biosynthesis in Alloscardovia omnicolens F0580

Class: Pyrimidine metabolism. Proteins placed by automatic annotation (unreviewed entries).

Member: thymidylate synthase (EC 2.1.1.45). Genes: thyA (HMPREF9244_00495, U1QVP6)
  dUMP + (6R)-5,10-methylene-5,6,7,8-tetrahydrofolate = 7,8-dihydrofolate + dTMP [RHEA:12104]
